Organism: Callorhinus ursinus. Proteins placed by automatic annotation (unreviewed entries).

Sub-pathway: L-cysteine from L-homocysteine and L-serine
Step 1 of 2: cystathionine beta-synthase (EC 4.2.1.22). Genes: CBS (A0A3Q7NET5)
  L-homocysteine + L-serine = L,L-cystathionine + H2O [RHEA:10112]
Step 2 of 2: cystathionine gamma-lyase (EC 4.4.1.1); homocysteine desulfhydrase (EC 4.4.1.2). Genes: CTH (A0A3Q7P1Y7)
  L,L-cystathionine + H2O = 2-oxobutanoate + L-cysteine + NH4(+) [RHEA:14005]
  L-homoserine = 2-oxobutanoate + NH4(+) [RHEA:24923]
  L-cysteine + H2O = hydrogen sulfide + pyruvate + NH4(+) + H(+) [RHEA:24931]
  L-homocysteine + H2O = 2-oxobutanoate + hydrogen sulfide + NH4(+) + H(+) [RHEA:14501]
  L-selenocystathionine + H2O = L-selenocysteine + 2-oxobutanoate + NH4(+) [RHEA:31151]

Pathway: L-cysteine biosynthesis (amino-acid biosynthesis) in Callorhinus ursinus.
